Betaine biosynthesis via choline pathway in Ciconia maguari

Class: Amine and polyamine biosynthesis. Proteins placed by automatic annotation (unreviewed entries).

Sub-pathway: betaine aldehyde from choline (cytochrome c reductase route)
Step 1 of 1: choline dehydrogenase (EC 1.1.99.1). Genes: Chdh (CICMAG_R09566, A0A7L0AHM3)
  choline + A = betaine aldehyde + AH2 [RHEA:17433]
